EMBL GEMs Amycolatopsis nigrescens CSC17Ta 90: Murein Biosynthesis
Organism: Amycolatopsis nigrescens CSC17Ta 90
10 reactions and 6 genes.
The model file names no subsystems; reactions are grouped by the subsystem or pathway that their identifiers have in BiGG, VMH, KEGG or MetaCyc, so a group may be only a fragment of its pathway.

reaction | equation | compartment | EC | gene rule | PMID
MDDCP5pp: Murein D,D-carboxypeptidase (murein5p3p) (periplasm) | H2O + Two linked disacharide pentapeptide and tripeptide murein units (uncrosslinked, middle of chain) → D-Alanine + Two linked disacharide tetrapeptide and tripeptide murein units (uncrosslinked, middle of chain) | periplasm | 3.4.16.4 | WP_084628503.1 | -
MPTG: Murein polymerizing transglycosylase | 2 Undecaprenyl-diphospho-N-acetylmuramoyl-(N-acetylglucosamine)-L-ala-D-glu-meso-2,6-diaminopimeloyl-D-ala-D-ala [cytosol] → 2 H+ [cytosol] + 2 Undecaprenyl diphosphate [cytosol] + Two linked disacharide pentapeptide murein units (uncrosslinked, middle of chain) [periplasm] | several | - | WP_020669667.1 or WP_084628393.1 or (WP_020669092.1 and WP_020669667.1) | -
MCTP1App: Murein crosslinking transpeptidase 1A:(A2pm->D-ala) (periplasm) | Two linked disacharide pentapeptide murein units (uncrosslinked, middle of chain) → D-Alanine + Two disacharide linked murein units, pentapeptide crosslinked tetrapeptide (A2pm->D-ala) (middle of chain) | periplasm | - | WP_020669042.1 or WP_020669667.1 or WP_020674305.1 | -
MDDCP1pp: Murein D,D-carboxypeptidase (murein5px4p) (periplasm) | H2O + Two disacharide linked murein units, pentapeptide crosslinked tetrapeptide (A2pm->D-ala) (middle of chain) → D-Alanine + Two disacharide linked murein units, tetrapeptide corsslinked tetrapeptide (A2pm->D-ala) (middle of chain) | periplasm | 3.4.16.4 | WP_084628503.1 | -
MCTP1Bpp: Murein crosslinking transpeptidase 1B:(A2pm->A2pm) (periplasm) | Two linked disacharide pentapeptide murein units (uncrosslinked, middle of chain) → D-Alanyl-D-alanine + Two disacharide linked murein units, pentapeptide corsslinked tripeptide (A2pm->A2pm) (middle of chain) | periplasm | - | WP_020669042.1 or WP_020669667.1 or WP_020674305.1 | -
MDDCP3pp: Murein D,D-carboxypeptidase (murein5p5p) (periplasm) | H2O + Two linked disacharide pentapeptide murein units (uncrosslinked, middle of chain) → D-Alanine + Two linked disacharide pentapeptide and tetrapeptide murein units (uncrosslinked, middle of chain) | periplasm | 3.4.16.4 | WP_084628503.1 | -
MDDCP4pp: Murein D,D-carboxypeptidase (murein5p4p) (periplasm) | H2O + Two linked disacharide pentapeptide and tetrapeptide murein units (uncrosslinked, middle of chain) → D-Alanine + Two linked disacharide tetrapeptide murein units (uncrosslinked, middle of chain) | periplasm | 3.4.16.4 | WP_084628503.1 | -
MPTG2: Murein polymerizing transglycosylase 2 (three linked units) | Undecaprenyl-diphospho-N-acetylmuramoyl-(N-acetylglucosamine)-L-ala-D-glu-meso-2,6-diaminopimeloyl-D-ala-D-ala [cytosol] + Two linked disacharide pentapeptide murein units (uncrosslinked, middle of chain) [periplasm] → H+ [cytosol] + Undecaprenyl diphosphate [cytosol] + Three linked disacharide pentapeptide murein units (uncrosslinked, middle of chain) [periplasm] | several | - | WP_020669667.1 or (WP_020669092.1 and WP_020669667.1) | -
MCTP2App: Murein crosslinking transpeptidase 1A:(A2pm->D-ala) (periplasm) | Three linked disacharide pentapeptide murein units (uncrosslinked, middle of chain) → 2 D-Alanine + Three disacharide linked murein units (pentapeptide crosslinked tetrapeptide (A2pm->D-ala) tetrapeptide corsslinked tetrapeptide (A2pm->D-ala)) (middle of chain) | periplasm | - | WP_020669042.1 or WP_020669667.1 or WP_020674305.1 | -
MDDCP2pp: Murein D,D-carboxypeptidase (murein5px4px4p) (periplasm) | H2O + Three disacharide linked murein units (pentapeptide crosslinked tetrapeptide (A2pm->D-ala) tetrapeptide corsslinked tetrapeptide (A2pm->D-ala)) (middle of chain) → D-Alanine + Three disacharide linked murein units (tetrapeptide crosslinked tetrapeptide (A2pm->D-ala) & tetrapeptide corsslinked tetrapeptide (A2pm->D-ala)) (middle of chain) | periplasm | 3.4.16.4 | WP_084628503.1 | -

Genes: WP_020669042.1, WP_020669667.1, WP_020674305.1, WP_084628503.1, WP_084628393.1, WP_020669092.1